Organism: Novosphingobium fuchskuhlense. Proteins placed by automatic annotation (unreviewed entries).

Other members. Genes: AQZ52_04405 (A0A117UX66)

Pathway: fatty acid beta-oxidation (lipid metabolism) in Novosphingobium fuchskuhlense.
